Organism: Streptomyces swartbergensis. Proteins placed by automatic annotation (unreviewed entries).

Sub-pathway: (S)-tetrahydrodipicolinate from L-aspartate
Step 1 of 4: aspartate kinase (EC 2.7.2.4). Genes: CA983_31815 (A0A243RND7)
  L-aspartate + ATP = 4-phospho-L-aspartate + ADP [RHEA:23776]
Step 2 of 4: aspartate-semialdehyde dehydrogenase (EC 1.2.1.11). Genes: asd (CA983_31820, A0A243RNC1), asd (CA983_31465, A0A243RNZ2)
  L-aspartate 4-semialdehyde + phosphate + NADP(+) = 4-phospho-L-aspartate + NADPH + H(+) [RHEA:24284]
Step 3 of 4: 4-hydroxy-tetrahydrodipicolinate synthase (EC 4.3.3.7). Genes: dapA (CA983_42215, A0A243QQE9), dapA (CA983_32780, A0A243RLH0)
  L-aspartate 4-semialdehyde + pyruvate = (2S,4S)-4-hydroxy-2,3,4,5-tetrahydrodipicolinate + H2O + H(+) [RHEA:34171]
Step 4 of 4: 4-hydroxy-tetrahydrodipicolinate reductase (EC 1.17.1.8). Genes: dapB (CA983_32805, A0A243RLI8)
  (S)-2,3,4,5-tetrahydrodipicolinate + NAD(+) + H2O = (2S,4S)-4-hydroxy-2,3,4,5-tetrahydrodipicolinate + NADH + H(+) [RHEA:35323]
  (S)-2,3,4,5-tetrahydrodipicolinate + NADP(+) + H2O = (2S,4S)-4-hydroxy-2,3,4,5-tetrahydrodipicolinate + NADPH + H(+) [RHEA:35331]

Sub-pathway: LL-2,6-diaminopimelate from (S)-tetrahydrodipicolinate (succinylase route)
Step 1 of 3: 2,3,4,5-tetrahydropyridine-2,6-dicarboxylate N-succinyltransferase (EC 2.3.1.117). Genes: dapD (CA983_42205, A0A243QQP7)
  (S)-2,3,4,5-tetrahydrodipicolinate + succinyl-CoA + H2O = (S)-2-succinylamino-6-oxoheptanedioate + CoA [RHEA:17325]

Sub-pathway: DL-2,6-diaminopimelate from LL-2,6-diaminopimelate
Step 1 of 1: diaminopimelate epimerase (EC 5.1.1.7). Genes: dapF (CA983_37045, A0A243RG70), dapF (CA983_10605, A0A243S6Q6)
  (2S,6S)-2,6-diaminopimelate = meso-2,6-diaminopimelate [RHEA:15393]

Sub-pathway: L-lysine from DL-2,6-diaminopimelate
Step 1 of 1: diaminopimelate decarboxylase (EC 4.1.1.20). Genes: lysA (CA983_13735, A0A243S6S3)
  meso-2,6-diaminopimelate + H(+) = L-lysine + CO2 [RHEA:15101]

Pathway: L-lysine biosynthesis via DAP pathway (amino-acid biosynthesis) in Streptomyces swartbergensis.
